methylglyoxal degradation I

Organism: Zea mays P39
Source: MaizeGDB_E2P2_P39 E2P2 pathway table (computationally predicted pathway/genome database)

Identifier: PWY-5386
Pathway class: Methylglyoxal Detoxification
Linked pathways: pyruvate -> pyruvate decarboxylation to acetyl CoA; methylglyoxal -> L-threonine degradation III (to methylglyoxal)
Evidence in the reference record: experimental

Summary (from the reference record of this pathway):
General Information: The glyoxalase system consists of two enzymes, lactoylglutathione lyase (glyoxalase I, EC 4.4.1.5) and hydroxyacylglutathione hydrolase (glyoxalase II, EC 3.1.2.6) that act coordinately to convert a variety of α-keto aldehydes into hydroxyacids in the presence of glutathione. Glyoxalase I, a Zn(II) or Ni(II) metalloprotein, is capable of forming (2-hydroxyacyl)-glutathione from a variety of α-ketoaldehydes in the presence of glutathione. These glutathione thiolesters are then hydrolyzed by glyoxalase II to form free hydroxyacids and simultaneously regenerate glutathione. The glyoxalase system has been found in all organisms studied to date; however, its exact role in the cell has still not been clearly defined. Although glyoxalase I and II can utilize a number of 2-oxoaldehydes, the primary physiological substrate of the glyoxalase system appears to be methylglyoxal (MG), a cytotoxic compound formed primarily as a byproduct of carbohydrate and lipid metabolism [PMID 2021650, 7213621, 8805566]. MG is both mutagenic and cytotoxic: it reacts with DNA to form modified guanylate residues and interstrand crosslinks; MG also reacts with proteins to form glycosylamine derivatives of arginine and lysine and hemithioacetals with cysteines. Therefore it has been postulated that one of the main roles of the glyoxalase system is the glutathione-based detoxification of MG.

Reaction steps:
1. methylglyoxal + glutathione => (R)-S-lactoylglutathione (EC 4.4.1.5; GLYOXI-RXN)
   enzyme: lactoylglutathione lyase, encoded by Zm00040ab035050, Zm00040ab055920, Zm00040ab070800, Zm00040ab092530, Zm00040ab099000, Zm00040ab116660, Zm00040ab169610, Zm00040ab253200, Zm00040ab302720, Zm00040ab389480, Zm00040ab439920
   follows step 2
2. (R)-S-lactoylglutathione + H2O => H+ + glutathione + (R)-lactate (EC 3.1.2.6; GLYOXII-RXN)
   enzyme: hydroxyacylglutathione hydrolase, encoded by Zm00040ab016830, Zm00040ab133190, Zm00040ab339350
3. a ubiquinone + (R)-lactate [in] => a ubiquinol + pyruvate [in] (EC 1.1.5.12; DLACTDEHYDROGFAD-RXN; location: inner membrane (sensu Gram-negative Bacteria))
   enzyme: D-lactate dehydrogenase (quinone), encoded by Zm00040ab125010

Genes (15): Zm00040ab035050, Zm00040ab055920, Zm00040ab070800, Zm00040ab092530, Zm00040ab099000, Zm00040ab116660, Zm00040ab169610, Zm00040ab253200, Zm00040ab302720, Zm00040ab389480, Zm00040ab439920, Zm00040ab016830, Zm00040ab133190, Zm00040ab339350, Zm00040ab125010
